Entner-Doudoroff pathway in Pseudomonas berkeleyensis

Class: Carbohydrate metabolism. Proteins placed by automatic annotation (unreviewed entries).

Member: phosphogluconate dehydratase (EC 4.2.1.12). Genes: edd (HS968_07595, A0A7G5DT42)
  6-phospho-D-gluconate = 2-dehydro-3-deoxy-6-phospho-D-gluconate + H2O [RHEA:17277]
